Ribosome 30S subunit in Alkalicoccobacillus gibsonii FJAT-10019

Genome GCA_001719185.1 (Bacilli); 21 of 21 orthologous groups present.

- RpsA, Ribosomal protein S1 (COG0539): BGM20_05170 (AOL30050.1, 382 aa)
- RpsB, Ribosomal protein S2 (COG0052): BGM20_02640 (AOL29591.1, 246 aa)
- RpsC, Ribosomal protein S3 (COG0092): BGM20_15560 (AOL31942.1, 218 aa)
- RpsD, Ribosomal protein S4 or related protein (COG0522): BGM20_08790 (AOL30726.1, 200 aa)
- RpsE, Ribosomal protein S5 (COG0098): BGM20_15615 (AOL33053.1, 166 aa)
- RpsF, Ribosomal protein S6 (COG0360): BGM20_14710 (AOL31804.1, 95 aa)
- RpsG, Ribosomal protein S7 (COG0049): BGM20_15505 (AOL31931.1, 156 aa)
- RpsH, Ribosomal protein S8 (COG0096): BGM20_15600 (AOL31950.1, 132 aa)
- RpsI, Ribosomal protein S9 (COG0103): BGM20_15705 (AOL31969.1, 130 aa)
- RpsJ, Ribosomal protein S10 (COG0051): BGM20_15525 (AOL31935.1, 102 aa)
- RpsK, Ribosomal protein S11 (COG0100): BGM20_15665 (AOL31961.1, 131 aa)
- RpsL, Ribosomal protein S12 (COG0048): BGM20_15500 (AOL31930.1, 138 aa)
- RpsM, Ribosomal protein S13 (COG0099): BGM20_15660 (AOL31960.1, 121 aa)
- RpsN, Ribosomal protein S14 (COG0199): BGM20_15595 (AOL31949.1, 61 aa), BGM20_19715 (AOL32666.1, 89 aa)
- RpsO, Ribosomal protein S15P/S13E (COG0184): BGM20_02735 (AOL29609.1, 89 aa)
- RpsP, Ribosomal protein S16 (COG0228): BGM20_02385 (AOL29543.1, 90 aa)
- RpsQ, Ribosomal protein S17 (COG0186): BGM20_15575 (AOL31945.1, 87 aa)
- RpsR, Ribosomal protein S18 (COG0238): BGM20_14700 (AOL31802.1, 79 aa)
- RpsS, Ribosomal protein S19 (COG0185): BGM20_15550 (AOL31940.1, 92 aa)
- RpsT, Ribosomal protein S20 (COG0268): BGM20_06550 (AOL30308.1, 88 aa)
- RpsU, Ribosomal protein S21 (COG0828): BGM20_06480 (AOL30294.1, 57 aa)
